EMBL GEMs Mycoplasma opalescens ATCC 27921: Nucleotide Salvage Pathway
Organism: Mycoplasma opalescens ATCC 27921
49 reactions and 16 genes.
The model file names no subsystems; reactions are grouped by the subsystem or pathway that their identifiers have in BiGG, VMH, KEGG or MetaCyc, so a group may be only a fragment of its pathway.

reaction | equation | compartment | EC | gene rule | PMID
ADK1: Adenylate kinase | AMP + ATP <-> 2 ADP | cytosol | 2.7.4.3 | WP_029905612.1 | -
CMPN: CMP nucleosidase | CMP + H2O -> Cytosine + Alpha-D-Ribose 5-phosphate | cytosol | 3.2.2.10 | - | -
CYTK1: Cytidylate kinase (CMP) | ATP + CMP <-> ADP + CDP | cytosol | 2.7.4.25 | WP_029906320.1 or WP_084276653.1 | -
CYTK2: Cytidylate kinase (dCMP) | ATP + DCMP <-> ADP + DCDP | cytosol | 2.7.4.25 | WP_029906320.1 or WP_084276653.1 | -
DADK: Deoxyadenylate kinase | ATP + DAMP <-> ADP + DADP | cytosol | 2.7.4.3 | WP_029905612.1 | -
DGK1: Deoxyguanylate kinase (dGMP:ATP) | ATP + DGMP <-> ADP + DGDP | cytosol | 2.7.4.8 | WP_029906309.1 | -
NDPK1: Nucleoside-diphosphate kinase (ATP:GDP) | ATP + GDP <-> ADP + GTP | cytosol | 2.7.4.6 | - | -
NDPK2: Nucleoside-diphosphate kinase (ATP:UDP) | ATP + UDP <-> ADP + UTP | cytosol | 2.7.4.6 | - | -
RNTR4: Ribonucleoside triphosphate reductase  UTP | Reduced thioredoxin + UTP -> DUTP + H2O + Oxidized thioredoxin | cytosol | 1.17.4.2 | WP_029905761.1 | -
NDPK6: Nucleoside-diphosphate kinase (ATP:dUDP) | ATP + DUDP <-> ADP + DUTP | cytosol | 2.7.4.6 | - | -
NNATr: Nicotinate-nucleotide adenylyltransferase | ATP + H+ + Nicotinate D-ribonucleotide <-> Deamino-NAD+ + Diphosphate | cytosol | 2.7.7.18 | WP_029906093.1 | -
NTD10: 5'-nucleotidase (XMP) | H2O + Xanthosine 5'-phosphate -> Phosphate + Xanthosine | cytosol | 3.1.3.5 | WP_051677967.1 | -
NTD3: 5'-nucleotidase (dCMP) | DCMP + H2O -> Deoxycytidine + Phosphate | cytosol | 3.1.3.89 | WP_051677967.1 | -
DCYTD: Deoxycytidine deaminase | Deoxycytidine + H+ + H2O -> Deoxyuridine + Ammonium | cytosol | 3.5.4.5 | - | -
DURIK1: Deoxyuridine kinase (ATP:Deoxyuridine) | ATP + Deoxyuridine -> ADP + DUMP + H+ | cytosol | 2.7.1.21 | WP_029906416.1 | -
NTD1: 5'-nucleotidase (dUMP) | DUMP + H2O -> Deoxyuridine + Phosphate | cytosol | 3.1.3.89 | WP_051677967.1 | -
DURIPP: Deoxyuridine phosphorylase | Deoxyuridine + Phosphate <-> 2-Deoxy-D-ribose 1-phosphate + Uracil | cytosol | 2.4.2.4 | WP_029905705.1 or WP_029905707.1 | -
PUNP2: Purine-nucleoside phosphorylase (Deoxyadenosine) | Deoxyadenosine + Phosphate <-> 2-Deoxy-D-ribose 1-phosphate + Adenine | cytosol | 2.4.2.1 | WP_029905705.1 | -
PUNP4: Purine-nucleoside phosphorylase (Deoxyguanosine) | Deoxyguanosine + Phosphate <-> 2-Deoxy-D-ribose 1-phosphate + Guanine | cytosol | 2.4.2.4 | - | -
TMDPP: Thymidine phosphorylase | Phosphate + Thymidine <-> 2-Deoxy-D-ribose 1-phosphate + Thymine | cytosol | 2.4.2.4 | WP_029905707.1 | -
GUAPRT: Guanine phosphoribosyltransferase | Guanine + 5-Phospho-alpha-D-ribose 1-diphosphate -> GMP + Diphosphate | cytosol | 2.4.2.8 | WP_029905437.1 or WP_029906001.1 | -
GK1: Guanylate kinase (GMP:ATP) | ATP + GMP <-> ADP + GDP | cytosol | 2.7.4.8 | WP_029906309.1 | -
NTD9: 5'-nucleotidase (GMP) | GMP + H2O -> Guanosine + Phosphate | cytosol | 3.1.3.5 | WP_051677967.1 | -
GSNK: Guanosine kinase | ATP + Guanosine -> ADP + GMP + H+ | cytosol | 2.7.1.73 | - | -
ADD: Adenine deaminase | Adenine + H+ + H2O -> Hypoxanthine + Ammonium | cytosol | 3.5.4.2 | - | -
HXPRT: Hypoxanthine phosphoribosyltransferase (Hypoxanthine) | Hypoxanthine + 5-Phospho-alpha-D-ribose 1-diphosphate -> IMP + Diphosphate | cytosol | 2.4.2.8 | WP_029906001.1 | -
ADPT: Adenine phosphoribosyltransferase | Adenine + 5-Phospho-alpha-D-ribose 1-diphosphate -> AMP + Diphosphate | cytosol | 2.4.2.8 | WP_029905437.1 | -
PUNP1: Purine-nucleoside phosphorylase (Adenosine) | Adenosine + Phosphate <-> Adenine + Alpha-D-Ribose 1-phosphate | cytosol | 2.4.2.1 | WP_029905705.1 | -
PYNP2r: Pyrimidine-nucleoside phosphorylase (uracil) | Phosphate + Uridine <-> Alpha-D-Ribose 1-phosphate + Uracil | cytosol | 2.4.2.3 | WP_029905707.1 | -
UPPRT: Uracil phosphoribosyltransferase | 5-Phospho-alpha-D-ribose 1-diphosphate + Uracil -> Diphosphate + UMP | cytosol | 2.4.2.9 | WP_029905858.1 | -
NTD2: 5'-nucleotidase (UMP) | H2O + UMP -> Phosphate + Uridine | cytosol | 3.1.3.5 | WP_051677967.1 | -
UMPK: UMP kinase | ATP + UMP <-> ADP + UDP | cytosol | 2.7.4.4 | WP_029906320.1 or WP_084276653.1 | -
TMDS: Thymidylate synthase | DUMP + 5,10-Methylenetetrahydrofolate -> 7,8-Dihydrofolate + DTMP | cytosol | 2.1.1.45 | - | -
DTMPK: DTMP kinase | ATP + DTMP <-> ADP + DTDP | cytosol | 2.7.4.9 | WP_029906373.1 | -
NDPK4: Nucleoside-diphosphate kinase (ATP:dTDP) | ATP + DTDP <-> ADP + DTTP | cytosol | 2.7.4.6 | - | -
NTD5: 5'-nucleotidase (dTMP) | DTMP + H2O -> Phosphate + Thymidine | cytosol | 3.1.3.89 | WP_051677967.1 | -
TMDK1: Thymidine kinase (ATP:thymidine) | ATP + Thymidine -> ADP + DTMP + H+ | cytosol | 2.7.1.21 | WP_029906416.1 | -
URIDK2r: Uridylate kinase (dUMP) | ATP + DUMP <-> ADP + DUDP | cytosol | 2.7.4.9 | WP_029906320.1 or WP_029906373.1 or WP_084276653.1 | -
NTD4: 5'-nucleotidase (CMP) | CMP + H2O -> Cytidine + Phosphate | cytosol | 3.1.3.91 | WP_051677967.1 | -
CYTD: Cytidine deaminase | Cytidine + H+ + H2O -> Ammonium + Uridine | cytosol | 3.5.4.5 | WP_029905448.1 | -
NTD6: 5'-nucleotidase (dAMP) | DAMP + H2O -> Deoxyadenosine + Phosphate | cytosol | 3.1.3.89 | WP_051677967.1 | -
NTD7: 5'-nucleotidase (AMP) | AMP + H2O -> Adenosine + Phosphate | cytosol | 3.1.3.5 | WP_051677967.1 | -
NTD8: 5'-nucleotidase (dGMP) | DGMP + H2O -> Deoxyguanosine + Phosphate | cytosol | 3.1.3.89 | WP_051677967.1 | -
NTP10: Nucleoside-triphosphatase (ITP) | H2O + ITP -> H+ + IDP + Phosphate | cytosol | 3.6.1.5 | WP_029906312.1 | -
NTP3: Nucleoside-triphosphatase (GTP) | GTP + H2O -> GDP + H+ + Phosphate | cytosol | 3.6.5.6 | WP_029906312.1 | -
NTP5: Nucleoside-triphosphatase (CTP) | CTP + H2O -> CDP + H+ + Phosphate | cytosol | 3.6.1.5 | WP_029906312.1 | -
RNTR1: Ribonucleoside triphosphate reductase  ATP | ATP + Reduced thioredoxin -> DATP + H2O + Oxidized thioredoxin | cytosol | 1.17.4.2 | WP_029905761.1 | -
RNTR2: Ribonucleoside triphosphate reductase  GTP | GTP + Reduced thioredoxin -> DGTP + H2O + Oxidized thioredoxin | cytosol | 1.17.4.2 | WP_029905761.1 | -
RNTR3: Ribonucleoside triphosphate reductase  CTP | CTP + Reduced thioredoxin -> DCTP + H2O + Oxidized thioredoxin | cytosol | 1.17.4.2 | WP_029905761.1 | -

Genes: WP_029905612.1, WP_029905437.1, WP_029905448.1, WP_029906320.1, WP_084276653.1, WP_029906309.1, WP_029906373.1, WP_029906416.1, WP_029905705.1, WP_029905707.1, WP_029906001.1, WP_029906093.1, WP_051677967.1, WP_029906312.1, WP_029905761.1, WP_029905858.1